# Two-component system - Arthrobacter sunyaminii
KEGG pathway asun02020
Organism: Arthrobacter sunyaminii (Prokaryotes > Bacteria > Actinomycetota > Arthrobacter)
Genes are placed on KEGG's reference pathway by orthology. The organism may not use every step.
Class: Environmental Information Processing > Signal transduction

[Interactions and regulation (reference wiring, genes placed by orthology)]
  Orthophosphate is linked to KG104_02635 [phoR]/KG104_05260 [phoR] (relation type not given).
  Orthophosphate is linked to KG104_02145 [senX3] (relation type not given).
  KG104_02145 [senX3] activates KG104_02150 [regX3] by phosphorylation.
  KG104_02150 [regX3] induces expression of pstS and KG104_02145 [senX3].
  Potassium cation activates KG104_09080 [kdpD].
  KG104_09080 [kdpD] activates KG104_09085 [kdpE] by phosphorylation.
  KG104_09085 [kdpE] induces expression of kdpA, kdpB and kdpC.
  KG104_13340 [mtrB] activates KG104_13345 [mtrA] by phosphorylation.
  KG104_13345 [mtrA] induces expression of dnaA.

[Genes]
  KG104_02635: histidine kinase [K07636; EC 2.7.13.3]
  KG104_05260: HAMP domain-containing histidine kinase [K07636; EC 2.7.13.3]
  KG104_02145: two-component sensor histidine kinase [K07768; EC 2.7.13.3]
  KG104_02150: response regulator transcription factor [K07776]
  pstS (KG104_17565): phosphate ABC transporter substrate-binding protein PstS [K02040]
  pstS (KG104_00575): phosphate ABC transporter substrate-binding protein PstS [K02040]
  KG104_09080: DUF4118 domain-containing protein [K07646; EC 2.7.13.3]
  KG104_09085: response regulator transcription factor [K07667]
  kdpA (KG104_09065): potassium-transporting ATPase subunit KdpA [K01546]
  kdpB (KG104_09070): potassium-transporting ATPase subunit KdpB [K01547; EC 7.2.2.6]
  kdpC (KG104_09075): potassium-transporting ATPase subunit KdpC [K01548]
  KG104_03940: tripartite tricarboxylate transporter permease [K07793]
  KG104_03935: tripartite tricarboxylate transporter TctB family protein [K07794]
  KG104_03930: tripartite tricarboxylate transporter substrate binding protein [K07795]
  KG104_09750: COX15/CtaA family protein [K02259; EC 1.17.99.9]
  KG104_13450: trypsin-like peptidase domain-containing protein [K08372; EC 3.4.21.-]
  KG104_13340: HAMP domain-containing histidine kinase [K07654; EC 2.7.13.3]
  KG104_13345: response regulator transcription factor [K07670]
  dnaA (KG104_00005): chromosomal replication initiator protein DnaA [K02313]
  KG104_11150: ATP-grasp domain-containing protein [K15739; EC 6.1.2.1]
  vanX (KG104_11145): D-Ala-D-Ala dipeptidase VanX [K08641; EC 3.4.13.22]
  KG104_11340: M15 family metallopeptidase [K07260; EC 3.4.17.14]
  KG104_13195: D-alanyl-D-alanine carboxypeptidase family protein [K07260; EC 3.4.17.14]
  KG104_05955: CoA ester lyase [K01644; EC 4.1.3.34]
  KG104_16990: CoA ester lyase [K01644; EC 4.1.3.34]
  KG104_05790: NAD-dependent malic enzyme [K00027; EC 1.1.1.38]
  KG104_15490: nitrate reductase subunit alpha [K00370; EC 1.7.5.1, 1.7.99.-]
  narH (KG104_15485): nitrate reductase subunit beta [K00371; EC 1.7.5.1, 1.7.99.-]
  narI (KG104_15475): respiratory nitrate reductase subunit gamma [K00374; EC 1.7.5.1, 1.7.99.-]
  narJ (KG104_15480): nitrate reductase molybdenum cofactor assembly chaperone [K00373]
  tadA (KG104_13185): Flp pilus assembly complex ATPase component TadA [K02283; EC 7.4.2.8]
  KG104_15730: TadA family conjugal transfer-associated ATPase [K02283; EC 7.4.2.8]
  KG104_13180: type II secretion system F family protein [K12510]
  KG104_15725: hypothetical protein [K12510]
  KG104_13175: type II secretion system F family protein [K12511]
  KG104_12040: P-II family nitrogen regulator [K04751]
  glnA (KG104_06930): type I glutamate--ammonia ligase [K01915; EC 6.3.1.2]
  glnA (KG104_06990): type I glutamate--ammonia ligase [K01915; EC 6.3.1.2]
  KG104_05750: TIGR00366 family protein [K02106]
  KG104_07625: acetyl-CoA C-acetyltransferase [K00626; EC 2.3.1.9]
  KG104_08910: acetyl-CoA C-acetyltransferase [K00626; EC 2.3.1.9]
  KG104_08975: acetyl-CoA C-acetyltransferase [K00626; EC 2.3.1.9]
  KG104_09555: acetyl-CoA C-acetyltransferase [K00626; EC 2.3.1.9]
  KG104_14465: acetyl-CoA C-acetyltransferase [K00626; EC 2.3.1.9]
  KG104_06610: cation:dicarboxylase symporter family transporter [K11103]
  KG104_15825: Crp/Fnr family transcriptional regulator [K10914]
  glsA (KG104_04250): glutaminase A [K01425; EC 3.5.1.2]
  glsA (KG104_10020): glutaminase A [K01425; EC 3.5.1.2]
  KG104_07175: cytochrome ubiquinol oxidase subunit I [K00425; EC 7.1.1.7]
  cydB (KG104_07180): cytochrome d ubiquinol oxidase subunit II [K00426; EC 7.1.1.7]
  KG104_05275: low molecular weight phosphatase family protein [K25307; EC 3.1.3.48]
  KG104_16045: low molecular weight phosphotyrosine protein phosphatase [K25307; EC 3.1.3.48]
  wecB (KG104_12160): UDP-N-acetylglucosamine 2-epimerase (non-hydrolyzing) [K01791; EC 5.1.3.14]
  wecC (KG104_12215): UDP-N-acetyl-D-mannosamine dehydrogenase [K02472; EC 1.1.1.336]
